Pathway: Novobiocin biosynthesis - Mycobacterium heckeshornense
KEGG pathway mhek00401
Organism: Mycobacterium heckeshornense (Prokaryotes > Bacteria > Actinomycetota > Mycobacterium)
Derived from the reference map by orthology, which does not show that the pathway is active here.
Class: Metabolism > Biosynthesis of other secondary metabolites

Reactions
L-Tyrosine <=> 3-(4-Hydroxyphenyl)pyruvate. L-Tyrosine + 2-Oxoglutarate <=> 3-(4-Hydroxyphenyl)pyruvate + L-Glutamate (R00734, EC 2.6.1.9). Catalysed by histidinol-phosphate aminotransferase: pat (JMUB5695_00240), JMUB5695_02100, hisC (JMUB5695_02715), JMUB5695_03847.
Prephenate => 3-(4-Hydroxyphenyl)pyruvate. Prephenate + NAD+ <=> 3-(4-Hydroxyphenyl)pyruvate + CO2 + NADH + H+ (R01728, EC 1.3.1.12). Catalysed by prephenate dehydrogenase: tyrA (JMUB5695_00267).
